mevalonate pathway IV (archaea) in Minicystis rosea
Subsystem of Minicystis-rosea (paromita98/RECONSTRUCTION-OF-GENOME-SCALE-METABOLIC-MODEL), a genome-scale metabolic model of Minicystis rosea. It holds 10 reactions and 12 genes.

- 2 Acetyl-CoA <-> CoA + Acetoacetyl-CoA in the cytosol. Acetyl-CoA:acetyl-CoA C-acetyltransferase (EC 2.3.1.16, 2.3.1.9), encoded by NZ_CP016211_1_11582027_11580825 or NZ_CP016211_1_11746248_11747453 or NZ_CP016211_1_11976313_11975165 or NZ_CP016211_1_12117659_12118888 or NZ_CP016211_1_13986125_13987357 or NZ_CP016211_1_3589610_3588408 or NZ_CP016211_1_3790429_3789248.
- H2O + Acetyl-CoA + Acetoacetyl-CoA -> H+ + CoA + HMG-CoA in the cytosol. acetyl-CoA:acetoacetyl-CoA C-acetyltransferase (thioester-hydrolysing, carboxymethyl-forming) (EC 2.3.3.10, 4.1.3.5), encoded by NZ_CP016211_1_9430695_9431765.
- 2 H+ + 2 NADPH + HMG-CoA -> 2 NADP + CoA + Mevalonic acid in the cytosol. (R)-Mevalonate:NADP+ oxidoreductase (CoA acylating) (EC 1.1.1.34), encoded by NZ_CP016211_1_5555133_5556290.
- ATP + Mevalonic acid -> H+ + ADP + 5-phosphomevalonate in the cytosol. ATP:(R)-mevalonate 5-phosphotransferase (EC 2.7.1.36), no gene assigned.
- 5-phosphomevalonate -> H2O + trans-anhydromevalonate 5-phosphate-c0 in the cytosol. phosphomevalonate dehydratase, no gene assigned.
- H+ + trans-anhydromevalonate 5-phosphate-c0 -> CO2 + Isopentenyl phosphate in the cytosol. anhydromevalonate phosphate decarboxylase (EC 4.1.1.33), no gene assigned.
- Isopentenyl phosphate <-> DMAP in the cytosol. Isopentenyl phosphate isomerase (EC 5.3.3.2), encoded by NZ_CP016211_1_14547627_14548490.
- H+ + ATP + Isopentenyl phosphate <-> ADP + Isopentenyldiphosphate in the cytosol. isopentenyl phosphate kinase (EC 2.7.4.26), no gene assigned.
- Isopentenyldiphosphate <-> DMAPP in the cytosol. Isopentenyl-diphosphate delta3-delta2-isomerase (EC 5.3.3.2), encoded by NZ_CP016211_1_14547627_14548490.
- Acetyl-CoA + Butyryl-CoA <-> CoA + 3-Oxohexanoyl-CoA in the cytosol. butanoyl-CoA:acetyl-CoA C-butanoyltransferase (EC 2.3.1.16, 2.3.1.9), encoded by NZ_CP016211_1_11582027_11580759 or NZ_CP016211_1_11746263_11747450.

Genes: NZ_CP016211_1_11582027_11580825, NZ_CP016211_1_11746248_11747453, NZ_CP016211_1_11976313_11975165, NZ_CP016211_1_12117659_12118888, NZ_CP016211_1_13986125_13987357, NZ_CP016211_1_3589610_3588408, NZ_CP016211_1_3790429_3789248, NZ_CP016211_1_14547627_14548490, NZ_CP016211_1_11582027_11580759, NZ_CP016211_1_11746263_11747450, NZ_CP016211_1_9430695_9431765, NZ_CP016211_1_5555133_5556290